MapMan bin: Photosynthesis > photophosphorylation > photosystem II > assembly > assembly factor (TerC)
Species: Calamus simplicifolius
Database: MapMan bin assignment (PLAZA 5.0)
Identifier: 1.1.1.3.17
Parent bin: Photosynthesis > photophosphorylation > photosystem II > assembly

Genes assigned to this bin (5):
CALSI_Maker00001374, CALSI_Maker00001378, CALSI_Maker00001383, CALSI_Maker00015128, CALSI_Maker00015144
